Protein biosynthesis > ribosome biogenesis > rRNA biosynthesis
Lactuca sativa, MapMan bin assignment (PLAZA 5.0)

Identifier: 17.1.1
Parent bin: Protein biosynthesis > ribosome biogenesis
Child terms with annotated genes: Protein biosynthesis > ribosome biogenesis > rRNA biosynthesis > rRNA transcription (4); Protein biosynthesis > ribosome biogenesis > rRNA biosynthesis > post-transcriptional rRNA modification (21); Protein biosynthesis > ribosome biogenesis > rRNA biosynthesis > rRNA processing factor (APUM23) (1); Protein biosynthesis > ribosome biogenesis > rRNA biosynthesis > rRNA processing factor (IRP1) (2); Protein biosynthesis > ribosome biogenesis > rRNA biosynthesis > rRNA processing factor (RRP1) (1); Protein biosynthesis > ribosome biogenesis > rRNA biosynthesis > RNA helicase (ROK1) (1); Protein biosynthesis > ribosome biogenesis > rRNA biosynthesis > RNA endonuclease (FCF1) (2); Protein biosynthesis > ribosome biogenesis > rRNA biosynthesis > ITS1 rRNA removal (4); Protein biosynthesis > ribosome biogenesis > rRNA biosynthesis > ITS2 rRNA removal (4)

Protein biosynthesis > ribosome biogenesis > rRNA biosynthesis > rRNA transcription (4):
Lsat_1_v5_gn_3_35601 Lsat_1_v5_gn_4_65420 Lsat_1_v5_gn_5_184160 Lsat_1_v5_gn_7_56501

Protein biosynthesis > ribosome biogenesis > rRNA biosynthesis > post-transcriptional rRNA modification (21):
- Lsat_1_v5_gn_5_182900
- Lsat_1_v5_gn_4_139420
- Lsat_1_v5_gn_6_84020
- Lsat_1_v5_gn_8_145841
- Lsat_1_v5_gn_4_76561
- Lsat_1_v5_gn_9_10421
- Lsat_1_v5_gn_4_151541
- Lsat_1_v5_gn_8_69561
- Lsat_1_v5_gn_2_113040
- Lsat_1_v5_gn_8_6881
- Lsat_1_v5_gn_9_57541
- Lsat_1_v5_gn_1_29280
- Lsat_1_v5_gn_4_68860
- Lsat_1_v5_gn_8_24760
- Lsat_1_v5_gn_1_62020
- Lsat_1_v5_gn_8_59100
- Lsat_1_v5_gn_5_97280
- Lsat_1_v5_gn_4_170400
- Lsat_1_v5_gn_7_8340
- Lsat_1_v5_gn_2_87640
- Lsat_1_v5_gn_2_95881

Protein biosynthesis > ribosome biogenesis > rRNA biosynthesis > rRNA processing factor (APUM23) (1):
Lsat_1_v5_gn_5_137681

Protein biosynthesis > ribosome biogenesis > rRNA biosynthesis > rRNA processing factor (IRP1) (2):
- Lsat_1_v5_gn_5_180640
- Lsat_1_v5_gn_8_162680

Protein biosynthesis > ribosome biogenesis > rRNA biosynthesis > rRNA processing factor (RRP1) (1):
Lsat_1_v5_gn_6_25660

Protein biosynthesis > ribosome biogenesis > rRNA biosynthesis > RNA helicase (ROK1) (1):
Lsat_1_v5_gn_1_54021

Protein biosynthesis > ribosome biogenesis > rRNA biosynthesis > RNA endonuclease (FCF1) (2):
Lsat_1_v5_gn_2_67120 Lsat_1_v5_gn_4_34121

Protein biosynthesis > ribosome biogenesis > rRNA biosynthesis > ITS1 rRNA removal (4):
Lsat_1_v5_gn_5_114720 Lsat_1_v5_gn_6_87181 Lsat_1_v5_gn_7_105060 Lsat_1_v5_gn_9_57521

Protein biosynthesis > ribosome biogenesis > rRNA biosynthesis > ITS2 rRNA removal (4):
Lsat_1_v5_gn_6_76160, Lsat_1_v5_gn_1_11340, Lsat_1_v5_gn_2_33000, Lsat_1_v5_gn_5_17360
